Organism: Parafrankia colletiae. Proteins placed by automatic annotation (unreviewed entries).

Sub-pathway: L-cysteine from L-homocysteine and L-serine
Step 1 of 2: cystathionine beta-synthase (EC 4.2.1.22). Genes: CC117_08765 (A0A1S1RI07)
  L-homocysteine + L-serine = L,L-cystathionine + H2O [RHEA:10112]

Pathway: L-cysteine biosynthesis (amino-acid biosynthesis) in Parafrankia colletiae.
